NAD(+) biosynthesis in Haloplanus vescus

Class: Cofactor biosynthesis. Proteins placed by automatic annotation (unreviewed entries).

Sub-pathway: NAD(+) from deamido-NAD(+) (ammonia route)
Step 1 of 1: NAD(+) synthase (EC 6.3.1.5). Genes: nadE (SAMN04488065_0113, A0A1H3VN87), nadE (SAMN04488065_2927, A0A1H4AS36)
  deamido-NAD(+) + NH4(+) + ATP = AMP + diphosphate + NAD(+) + H(+) [RHEA:21188]

Sub-pathway: NAD(+) from nicotinamide D-ribonucleotide
Step 1 of 1: nicotinamide-nucleotide adenylyltransferase (EC 2.7.7.1). Genes: SAMN04488065_1019 (A0A1H3WPB6)
  beta-nicotinamide D-ribonucleotide + ATP + H(+) = diphosphate + NAD(+) [RHEA:21360]
